Vancomycin resistance - Pseudomonas fragi
KEGG pathway pfz01502
Organism: Pseudomonas fragi (Prokaryotes > Bacteria > other Gammaproteobacteria > Pseudomonas)
Projected from a reference pathway through KEGG orthologs, so not all of it need apply to this organism.
Only part of this genome's gene assignments is listed here.
Class: Human Diseases > Drug resistance: antimicrobial

Genes:
  AV641_04175: phospho-N-acetylmuramoyl-pentapeptide-transferase [K01000; EC 2.7.8.13]
  alr (AV641_00400): alanine racemase [K01775; EC 5.1.1.1]
  AV641_04200: D-alanine--D-alanine ligase [K01921; EC 6.3.2.4]
  AV641_04170: UDP-N-acetylmuramoyl-tripeptide--D-alanyl-D-alanine ligase [K01929; EC 6.3.2.10]
  murG (AV641_04190): UDP-N-acetylglucosamine--N-acetylmuramyl-(pentapeptide) pyrophosphoryl-undecaprenol N-acetylglucosamine transferase [K02563; EC 2.4.1.227]
